Phytohormone action > signalling peptides > NCRP (non-cysteine-rich-peptide) category > CLE-TDIF-peptide activity > TDIF-precursor polypeptide
Carpinus fangiana, MapMan bin assignment (PLAZA 5.0)

Identifier: 11.10.1.9.1
Parent bin: Phytohormone action > signalling peptides > NCRP (non-cysteine-rich-peptide) category > CLE-TDIF-peptide activity

Genes assigned to this bin (3):
- Cfa001154
- Cfa002561
- Cfa014926
